Organism: Bacteroides reticulotermitis JCM 10512. Proteins placed by automatic annotation (unreviewed entries).

Sub-pathway: CoA from (R)-pantothenate
Step 1 of 5: pantothenate kinase (EC 2.7.1.33). Genes: coaX (JCM10512_697, W4UNH6)
  (R)-pantothenate + ATP = (R)-4'-phosphopantothenate + ADP + H(+) [RHEA:16373]
Step 3 of 5: phosphopantothenoylcysteine decarboxylase (EC 4.1.1.36); phosphopantothenate--cysteine ligase (CTP) (EC 6.3.2.5). Genes: coaBC (JCM10512_4561, W4V018)
  N-[(R)-4-phosphopantothenoyl]-L-cysteine + H(+) = (R)-4'-phosphopantetheine + CO2 [RHEA:16793]
  (R)-4'-phosphopantothenate + L-cysteine + CTP = N-[(R)-4-phosphopantothenoyl]-L-cysteine + CMP + diphosphate + H(+) [RHEA:19397]
Step 4 of 5: pantetheine-phosphate adenylyltransferase (EC 2.7.7.3). Genes: coaD (JCM10512_1466, W4URR4)
  (R)-4'-phosphopantetheine + ATP + H(+) = 3'-dephospho-CoA + diphosphate [RHEA:19801]

Pathway: coenzyme A biosynthesis (cofactor biosynthesis) in Bacteroides reticulotermitis JCM 10512.
